Organism: Paraburkholderia franconis. Proteins placed by automatic annotation (unreviewed entries).

Member: 3-carboxyethylcatechol 2,3-dioxygenase (EC 1.13.11.16). Genes: mhpB (GCT13_22430, A0A7X1THH8)
  3-(2,3-dihydroxyphenyl)propanoate + O2 = (2Z,4E)-2-hydroxy-6-oxonona-2,4-dienedioate + H(+) [RHEA:23840]
  (2E)-3-(2,3-dihydroxyphenyl)prop-2-enoate + O2 = (2Z,4E,7E)-2-hydroxy-6-oxonona-2,4,7-trienedioate + H(+) [RHEA:25054]
Member: 3-(3-hydroxy-phenyl)propanoic acid hydroxylase (EC 1.14.13.127). Genes: mhpA (GCT13_22435, A0A7X1THQ8)
  3-(3-hydroxyphenyl)propanoate + NADH + O2 + H(+) = 3-(2,3-dihydroxyphenyl)propanoate + NAD(+) + H2O [RHEA:24785]
  (2E)-3-(3-hydroxyphenyl)prop-2-enoate + NADH + O2 + H(+) = (2E)-3-(2,3-dihydroxyphenyl)prop-2-enoate + NAD(+) + H2O [RHEA:27846]
Member: 2-hydroxy-6-oxonona-2,4-dienedioate hydrolase (EC 3.7.1.14). Genes: mhpC (GCT13_22405, A0A7X1NCT9)
  (2Z,4E,7E)-2-hydroxy-6-oxonona-2,4,7-trienedioate + H2O = (2Z)-2-hydroxypenta-2,4-dienoate + fumarate + H(+) [RHEA:34191]
  (2Z,4E)-2-hydroxy-6-oxonona-2,4-dienedioate + H2O = (2Z)-2-hydroxypenta-2,4-dienoate + succinate + H(+) [RHEA:34187]

Pathway: 3-phenylpropanoate degradation (aromatic compound metabolism) in Paraburkholderia franconis.
